Pentose phosphate pathway in Reinekea forsetii Hel1 31 D35

Genome GCF_002795845.1 (Gammaproteobacteria); 7 of 8 orthologous groups present.

- Zwf, Glucose-6-phosphate dehydrogenase (COG0364; EC 1.1.1.49): REIFOR_RS11355 (WP_100257670.1, 493 aa)
- Pgl, 6-phosphogluconolactonase (COG0363; EC 3.1.1.31): REIFOR_RS11350 (WP_100257669.1, 231 aa), REIFOR_RS12940 (WP_100257960.1, 264 aa)
- Gnd, 6-phosphogluconate dehydrogenase (COG0362; EC 1.1.1.44): REIFOR_RS12450 (WP_100257869.1, 497 aa)
- Rpe, Ribulose-5-phosphate 3-epimerase (COG0036; EC 5.1.3.1): REIFOR_RS15010 (WP_100258332.1, 223 aa)
- RpiA, Ribose 5-phosphate isomerase A (COG0120; EC 5.3.1.6): REIFOR_RS15915 (WP_100258490.1, 234 aa)
- TktA, Transketolase (COG0021; EC 2.2.1.1): REIFOR_RS00365 (WP_100255670.1, 663 aa)
- TalB, Transaldolase (COG0176; EC 2.2.1.2): REIFOR_RS03990 (WP_100256336.1, 313 aa), REIFOR_RS06935 (WP_100256870.1, 315 aa)
Not found in this genome: RpiB (COG0698)
